UDP-N-acetyl-alpha-D-glucosamine biosynthesis in Mycolicibacterium thermoresistibile ATCC 19527

Class: Nucleotide-sugar biosynthesis. Proteins placed by automatic annotation (unreviewed entries).

Sub-pathway: UDP-N-acetyl-alpha-D-glucosamine from N-acetyl-alpha-D-glucosamine 1-phosphate
Step 1 of 1: UDP-N-acetylglucosamine diphosphorylase (EC 2.7.7.23); glucosamine-1-phosphate N-acetyltransferase (EC 2.3.1.157). Genes: glmU (KEK_03196, G7CCE4)
  N-acetyl-alpha-D-glucosamine 1-phosphate + UTP + H(+) = UDP-N-acetyl-alpha-D-glucosamine + diphosphate [RHEA:13509]
  alpha-D-glucosamine 1-phosphate + acetyl-CoA = N-acetyl-alpha-D-glucosamine 1-phosphate + CoA + H(+) [RHEA:13725]
